Pathway: Acarbose and validamycin biosynthesis - Corynebacterium propinquum
KEGG pathway cprp00525
Organism: Corynebacterium propinquum (Prokaryotes > Bacteria > Actinomycetota > Corynebacterium)
Derived from the reference map by orthology, which does not show that the pathway is active here.
Class: Metabolism > Biosynthesis of other secondary metabolites

Reactions:
* D-Glucose 1-phosphate => dTDP-glucose. dTTP + D-Glucose 1-phosphate <=> Diphosphate + dTDP-glucose (R02328, EC 2.7.7.24). Catalysed by glucose-1-phosphate thymidylyltransferase: rfbA (I6I69_04165).
* dTDP-glucose => dTDP-4-oxo-6-deoxy-D-glucose. dTDP-glucose <=> dTDP-4-oxo-6-deoxy-D-glucose + H2O (R06513, EC 4.2.1.46). Catalysed by dTDP-glucose 4,6-dehydratase: rfbB (I6I69_04155).
